Organism: Actinopolyspora saharensis. Proteins placed by automatic annotation (unreviewed entries).

Sub-pathway: 5-oxo-4,5-dihydro-2-furylacetate from catechol
Step 3 of 3: muconolactone Delta-isomerase (EC 5.3.3.4). Genes: SAMN04489718_0538 (A0A1H0YLK7), SAMN04489718_0841 (A0A1H0Z4N6)
  (S)-muconolactone = (4,5-dihydro-5-oxofuran-2-yl)-acetate [RHEA:12348]

Pathway: beta-ketoadipate pathway (aromatic compound metabolism) in Actinopolyspora saharensis.
